Organism: Candidatus Kuenenia stuttgartensis. Proteins placed by automatic annotation (unreviewed entries).

Sub-pathway: S-adenosyl-L-methionine from L-methionine
Step 1 of 1: methionine adenosyltransferase (EC 2.5.1.6). Genes: metK_2 (KSMBR1_3181, A0A2C9CJ81)
  L-methionine + ATP + H2O = S-adenosyl-L-methionine + phosphate + diphosphate [RHEA:21080]

Pathway: S-adenosyl-L-methionine biosynthesis (amino-acid biosynthesis) in Candidatus Kuenenia stuttgartensis.
